Pathway: ABC transporters - Arvicola amphibius (Eurasian water vole)
KEGG pathway aamp02010
Organism: Arvicola amphibius (Eurasian water vole) (Eukaryotes > Animals > Mammals > Rodents)
Derived from the reference map by orthology, which does not show that the pathway is active here.
Class: Environmental Information Processing > Membrane transport

[Genes]
* Cftr (119807517): cystic fibrosis transmembrane conductance regulator [K05031; EC 5.6.1.6]
* Abcc8 (119802563): ATP-binding cassette subfamily C (CFTR/MRP) member 8 [K05032]
* Abcc9 (119807447): ATP-binding cassette subfamily C (CFTR/MRP) member 9 [K05033]
* Abca1 (119826167): ATP-binding cassette, subfamily A (ABC1), member 1 [K05641]
* Abca2 (119819287): ATP-binding cassette sub-family A member 2 isoform X1 [K05642]
* 119825564: phospholipid-transporting ATPase ABCA3-like [K05643]
* Abca4 (119800791): ATP-binding cassette, subfamily A (ABC1), member 4 [K05644]
* Abca7 (119827575): ATP-binding cassette, subfamily A (ABC1), member 7 [K05645]
* Abca12 (119821037): ATP-binding cassette, subfamily A (ABC1), member 12 [K05646]
* Abca13 (119811616): ATP binding cassette, subfamily A (ABC1), member 13 [K05647]
* Abca5 (119812954): ATP-binding cassette, subfamily A (ABC1), member 5 [K05648]
* Abca6 (119813097): ATP-binding cassette, subfamily A (ABC1), member 6 [K05649]
* Abca9 (119812285): ATP-binding cassette, subfamily A (ABC1), member 9 [K05651]
* Tap1 (119823090): ATP-binding cassette, subfamily B (MDR/TAP), member 2 [K05653; EC 7.4.2.14]
* Tap2 (119823941): ATP-binding cassette, subfamily B (MDR/TAP), member 3 [K05654; EC 7.4.2.14]
* Abcb8 (119807568): ATP-binding cassette, subfamily B (MDR/TAP), member 8 [K05655]
* Abcb9 (119825504): ATP-binding cassette sub-family B member 9 [K05656]
* Abcb10 (119802047): ATP-binding cassette, subfamily B (MDR/TAP), member 10 [K05657]
* 119803921: ATP-dependent translocase ABCB1 [K05658; EC 7.6.2.2]
* 119803922: multidrug resistance protein 2 isoform X1 [K05658; EC 7.6.2.2]
* 119804053: ATP-binding cassette, subfamily B (MDR/TAP), member 4 [K05659; EC 7.6.2.2]
* Abcb5 (119819772): ATP-binding cassette, subfamily B (MDR/TAP), member 5 [K05660]
* Abcb6 (119821009): ATP-binding cassette, subfamily B (MDR/TAP), member 6 [K05661]
* Abcb7 (119804847): ATP-binding cassette, subfamily B (MDR/TAP), member 7 [K05662]
* Abcb11 (119818473): ATP-binding cassette, subfamily B (MDR/TAP), member 11 [K05664]
* Abcc1 (119812704): ATP-binding cassette, subfamily C (CFTR/MRP), member 1 [K05665; EC 7.6.2.3]
* Abcc2 (119812506): ATP-binding cassette, subfamily C (CFTR/MRP), member 2 [K05666]
* Abcc3 (119811655): ATP-binding cassette, subfamily C (CFTR/MRP), member 3 [K05667]
* Abcc5 (119824590): ATP-binding cassette, subfamily C (CFTR/MRP), member 5 [K05668]
* Abcc6 (119802536): ATP-binding cassette, subfamily C (CFTR/MRP), member 6 [K05669]
* Abcc12 (119801769): ATP-binding cassette, subfamily C (CFTR/MRP), member 12 [K05672]
* Abcc4 (119800268): ATP-binding cassette, subfamily C (CFTR/MRP), member 4 [K05673]
* Abcc10 (119823035): ATP-binding cassette, subfamily C (CFTR/MRP), member 10 [K05674]
* Abcd1 (119804665): ATP-binding cassette, subfamily D (ALD), member 1 [K05675; EC 7.6.2.4]
* Abcd2 (119823617): ATP-binding cassette, subfamily D (ALD), member 2 [K05676; EC 7.6.2.4]
* Abcd3 (119800639): ATP-binding cassette, subfamily D (ALD), member 3 [K05677; EC 7.6.2.4]
* Abcd4 (119819268): ATP-binding cassette, subfamily D (ALD), member 4 [K05678; EC 7.6.2.8]
* Abcg1 (119822718): ATP-binding cassette, subfamily G (WHITE), member 1 [K05679]
* Abcg4 (119809938): ATP-binding cassette, subfamily G (WHITE), member 4 [K05680]
* 119806624: ATP-binding cassette, subfamily G (WHITE), member 2 [K05681]
* Abcg5 (119808012): ATP-binding cassette, subfamily G (WHITE), member 5 (sterolin 1) [K05683]
* Abcg8 (119808011): ATP-binding cassette, subfamily G (WHITE), member 8 (sterolin 2) [K05684]
